# Proximal tubule bicarbonate reclamation - Nyctereutes procyonoides (raccoon dog)
KEGG pathway npo04964
Organism: Nyctereutes procyonoides (raccoon dog) (Eukaryotes > Animals > Mammals > Carnivora)
Projected from a reference pathway through KEGG orthologs, so not all of it need apply to this organism.
Class: Organismal Systems > Excretory system

One of the major tasks of the renal proximal tubule (PT) is to secrete acid into the tubule lumen, thereby reabsorbing approximately 80% of the filtered bicarbonate (HCO3(-)), as well as generating "new HCO3(-)" for regulating blood pH. In the tubular lumen, filtered HCO3(-) combines with H(+) in a reaction catalyzed by CA IV. The CO2 thus produced rapidly diffuses into the tubular cells and is combined with water to produce intracellular H(+) and HCO3(-), catalyzed by soluble cytoplasmic CA II. HCO3(-) is then cotransported with Na(+) into blood via the NBC-1. The intracellular H(+) produced by CA II is secreted into the tubular lumen predominantly via the NHE-3. The PT creates the "new HCO3(-)" by taking glutamine and metabolizing it to two molecules each of NH4(+) and HCO3(-). The NH4(+) is excreted into the tubular lumen, and the HCO3(-) , which is "new HCO3(-) ," is returned to the blood, where it replaces the HCO3(-) lost earlier in the titration of nonvolatile acids.

## Genes
  SLC9A3 (129498355): sodium/hydrogen exchanger 3 isoform X1 [K12040]
  CA4 (129517178): carbonic anhydrase 4 isoform X1 [K18246; EC 4.2.1.1]
  AQP1 (129502848): aquaporin-1 [K09864]
  CA2 (129495793): carbonic anhydrase 2 [K18245; EC 4.2.1.1]
  SLC4A4 (129503298): electrogenic sodium bicarbonate cotransporter 1 isoform X1 [K13575]
  ATP1A3 (129500869): sodium/potassium-transporting ATPase subunit alpha-3 [K01539; EC 7.2.2.13]
  ATP1A1 (129501310): LOW QUALITY PROTEIN: sodium/potassium-transporting ATPase subunit alpha-1 [K01539; EC 7.2.2.13]
  ATP1A2 (129515147): sodium/potassium-transporting ATPase subunit alpha-2 [K01539; EC 7.2.2.13]
  ATP1A4 (129515238): sodium/potassium-transporting ATPase subunit alpha-4 [K01539; EC 7.2.2.13]
  ATP1B1 (129508607): sodium/potassium-transporting ATPase subunit beta-1 [K01540]
  ATP1B2 (129496654): sodium/potassium-transporting ATPase subunit beta-2 [K01540]
  ATP1B3 (129507194): sodium/potassium-transporting ATPase subunit beta-3 [K01540]
  ATP1B4 (129517508): protein ATP1B4 isoform X1 [K01540]
  SLC38A3 (129521845): sodium-coupled neutral amino acid transporter 3 isoform X1 [K13576]
  GLS (129522673): glutaminase kidney isoform, mitochondrial isoform X1 [K01425; EC 3.5.1.2]
  GLS2 (129511495): glutaminase liver isoform, mitochondrial isoform X1 [K01425; EC 3.5.1.2]
  129501181: glutamate dehydrogenase 1, mitochondrial [K00261; EC 1.4.1.3]
  GLUD1 (129509716): glutamate dehydrogenase 1, mitochondrial [K00261; EC 1.4.1.3]
  129510843: LOW QUALITY PROTEIN: glutamate dehydrogenase 1, mitochondrial-like [K00261; EC 1.4.1.3]
  SLC25A10 (129503497): mitochondrial dicarboxylate carrier [K13577]
  MDH1 (129511390): malate dehydrogenase, cytoplasmic [K00025; EC 1.1.1.37]
  PCK1 (129498386): phosphoenolpyruvate carboxykinase, cytosolic [GTP] [K01596; EC 4.1.1.32]
  PCK2 (129499544): phosphoenolpyruvate carboxykinase [GTP], mitochondrial [K01596; EC 4.1.1.32]

## Compounds on the reference map, across all species
H2O; CO2; Ammonia; L-Glutamate; 2-Oxoglutarate; Oxaloacetate; L-Glutamine; Phosphoenolpyruvate; H+; (S)-Malate; Potassium cation; alpha-D-Glucose; HCO3-; Cl-; Sodium cation; Carbonic acid; NH4OH

## Related pathways
  Glycolysis / Gluconeogenesis; Citrate cycle (TCA cycle); Tight junction
